Pantothenate and CoA biosynthesis - Pandoraea faecigallinarum
KEGG pathway pfg00770
Organism: Pandoraea faecigallinarum (Prokaryotes > Bacteria > Betaproteobacteria > Pandoraea)
Genes are placed on KEGG's reference pathway by orthology. The organism may not use every step.
Class: Metabolism > Metabolism of cofactors and vitamins

## Pantothenate biosynthesis, valine/L-aspartate => pantothenate (module M00119, complete in this genome)
1) L-Valine <=> 3-Methyl-2-oxobutanoic acid. L-Valine + 2-Oxoglutarate <=> 3-Methyl-2-oxobutanoic acid + L-Glutamate (R01214, EC 2.6.1.42). Catalysed by branched-chain amino acid aminotransferase: AB870_14495.
2) 3-Methyl-2-oxobutanoic acid => 2-Dehydropantoate. 5,10-Methylenetetrahydrofolate + 3-Methyl-2-oxobutanoic acid + H2O <=> Tetrahydrofolate + 2-Dehydropantoate (R01226, EC 2.1.2.11). Catalysed by 3-methyl-2-oxobutanoate hydroxymethyltransferase: AB870_06610.
3) 2-Dehydropantoate <=> (R)-Pantoate. (R)-Pantoate + NADP+ <=> 2-Dehydropantoate + NADPH + H+ (R02472, EC 1.1.1.169). Catalysed by 2-dehydropantoate 2-reductase: AB870_09945, AB870_18480.
4) New starting compound: L-Aspartate => beta-Alanine. L-Aspartate <=> beta-Alanine + CO2 (R00489, EC 4.1.1.11). Catalysed by aspartate 1-decarboxylase: AB870_17555.
5) (R)-Pantoate + beta-Alanine => Pantothenate. ATP + (R)-Pantoate + beta-Alanine <=> AMP + Diphosphate + Pantothenate (R02473, EC 6.3.2.1). Catalysed by pantoate--beta-alanine ligase: AB870_17560.

## Coenzyme A biosynthesis, pantothenate => CoA (module M00120, complete in this genome)
1) Pantothenate => D-4'-Phosphopantothenate. ATP + Pantothenate <=> ADP + D-4'-Phosphopantothenate (R03018, EC 2.7.1.33). Catalysed by type III pantothenate kinase: AB870_25745.
2) D-4'-Phosphopantothenate => (R)-4'-Phosphopantothenoyl-L-cysteine. CTP + D-4'-Phosphopantothenate + L-Cysteine <=> CMP + Diphosphate + (R)-4'-Phosphopantothenoyl-L-cysteine (R04231, EC 6.3.2.5). Catalysed by phosphopantothenoylcysteine decarboxylase / phosphopantothenate---cysteine ligase: AB870_06285.
3) (R)-4'-Phosphopantothenoyl-L-cysteine => Pantetheine 4'-phosphate. (R)-4'-Phosphopantothenoyl-L-cysteine <=> Pantetheine 4'-phosphate + CO2 (R03269, EC 4.1.1.36). Catalysed by phosphopantothenoylcysteine decarboxylase / phosphopantothenate---cysteine ligase: AB870_06285.
4) Pantetheine 4'-phosphate <=> Dephospho-CoA. ATP + Pantetheine 4'-phosphate <=> Diphosphate + Dephospho-CoA (R03035, EC 2.7.7.3). Catalysed by pantetheine-phosphate adenylyltransferase: AB870_14060.
5) Dephospho-CoA => CoA. ATP + Dephospho-CoA <=> ADP + CoA (R00130, EC 2.7.1.24). Catalysed by dephospho-CoA kinase: AB870_08485.

## Further reactions
  3-Aminopropanal => beta-Alanine. 3-Aminopropanal + NAD+ + H2O <=> beta-Alanine + NADH + H+ (R00904, EC 1.2.1.3). Catalysed by aldehyde dehydrogenase (NAD+): AB870_04160, AB870_17680, AB870_21780.
  CoA + Apo-[acyl-carrier protein] => Acyl-carrier protein + Adenosine 3',5'-bisphosphate. CoA + Apo-[acyl-carrier protein] <=> Adenosine 3',5'-bisphosphate + Acyl-carrier protein (R01625, EC 2.7.8.7, 2.7.8.-). Catalysed by holo-[acyl-carrier protein] synthase: AB870_07035; 4'-phosphopantetheinyl transferase: AB870_25805.
  Pyruvate => (S)-2-Acetolactate. (S)-2-Acetolactate + CO2 <=> 2 Pyruvate (R00226, EC 2.2.1.6). Catalysed by acetolactate synthase I/II/III large subunit: AB870_00625, AB870_01930, AB870_17010; acetolactate synthase I/III small subunit: AB870_01925.
  (S)-2-Acetolactate => (R)-2,3-Dihydroxy-3-methylbutanoate. (R)-2,3-Dihydroxy-3-methylbutanoate + NADP+ <=> (S)-2-Acetolactate + NADPH + H+ (R04439, EC 1.1.1.86). Catalysed by ketol-acid reductoisomerase: AB870_01920.
  (R)-2,3-Dihydroxy-3-methylbutanoate => 3-Methyl-2-oxobutanoic acid. (R)-2,3-Dihydroxy-3-methylbutanoate <=> 3-Methyl-2-oxobutanoic acid + H2O (R04441, EC 4.2.1.9). Catalysed by dihydroxy-acid dehydratase: AB870_02460, AB870_17280, AB870_17285.
  5,6-Dihydrouracil => 3-Ureidopropionate. 5,6-Dihydrouracil + H2O <=> 3-Ureidopropionate (R02269, EC 3.5.2.2). Catalysed by dihydropyrimidinase: AB870_13450.
  3-Ureidopropionate => beta-Alanine. 3-Ureidopropionate + H2O <=> beta-Alanine + CO2 + Ammonia (R00905, EC 3.5.1.6). Catalysed by beta-ureidopropionase / N-carbamoyl-L-amino-acid hydrolase: AB870_11985, AB870_14445, AB870_18990.
  Pantetheine => Pantetheine 4'-phosphate. ATP + Pantetheine <=> ADP + Pantetheine 4'-phosphate (R02971, EC 2.7.1.33). Catalysed by type III pantothenate kinase: AB870_25745.
  N-((R)-Pantothenoyl)-L-cysteine => (R)-4'-Phosphopantothenoyl-L-cysteine. ATP + N-((R)-Pantothenoyl)-L-cysteine <=> ADP + (R)-4'-Phosphopantothenoyl-L-cysteine (R04391, EC 2.7.1.33). Catalysed by type III pantothenate kinase: AB870_25745.

## Compounds on the reference map, across all species
CoA; Pyruvate; L-Aspartate; Adenosine 3',5'-bisphosphate; L-Cysteine; beta-Alanine; Uracil; 3-Methyl-2-oxobutanoic acid; L-Valine; Acyl-carrier protein; 5,6-Dihydrouracil; (R)-Pantoate; Spermine; Pantetheine; Pantothenate; Dephospho-CoA; 2-Dehydropantoate; (R)-4-Dehydropantoate; (R)-3,3-Dimethylmalate; Pantetheine 4'-phosphate; 3-Ureidopropionate; D-4'-Phosphopantothenate; Apo-[acyl-carrier protein]; N-((R)-Pantothenoyl)-L-cysteine; (R)-2,3-Dihydroxy-3-methylbutanoate; (R)-4'-Phosphopantothenoyl-L-cysteine; 3-Aminopropanal; Pantothenol; (S)-2-Acetolactate; (R)-4-Phosphopantoate

## Modules complete in this genome
  Valine/isoleucine biosynthesis, pyruvate => valine / 2-oxobutanoate => isoleucine (M00019)
  Pantothenate biosynthesis, valine/L-aspartate => pantothenate (M00119)
  Coenzyme A biosynthesis, pantothenate => CoA (M00120)

## Related pathways
  Glycolysis / Gluconeogenesis; Pyrimidine metabolism; Alanine, aspartate and glutamate metabolism; Cysteine and methionine metabolism; Arginine and proline metabolism; beta-Alanine metabolism; Propanoate metabolism
